Cell wall organisation > cutin and suberin > cuticular lipid formation > alkane-forming pathway
Digitaria exilis, MapMan bin assignment (PLAZA 5.0)

Identifier: 21.9.1.7
Parent bin: Cell wall organisation > cutin and suberin > cuticular lipid formation
Child terms with annotated genes: Cell wall organisation > cutin and suberin > cuticular lipid formation > alkane-forming pathway > CER1-CER3 alkane-forming complex (31)

Cell wall organisation > cutin and suberin > cuticular lipid formation > alkane-forming pathway > CER1-CER3 alkane-forming complex (31):
Dexi1B01G0019370, DexiUA01G0012710, Dexi9A01G0020920, Dexi1B01G0020630, Dexi9B01G0008060, Dexi5B01G0039860, Dexi3A01G0005830, Dexi1A01G0006340, Dexi4B01G0018910, Dexi3B01G0008410, Dexi3B01G0021060, DexiUA01G0004260, Dexi1A01G0020720, Dexi9A01G0008490, Dexi5A01G0030480, Dexi1A01G0022020, Dexi2B01G0017000, Dexi1B01G0006090, Dexi4A01G0019440, Dexi1B01G0030130, Dexi6A01G0014990, Dexi2A01G0018090, Dexi9B01G0020480, Dexi5B01G0030800, Dexi3B01G0005850,
Dexi1A01G0031130, Dexi6B01G0013280, Dexi3A01G0008350, Dexi9A01G0018240, DexiUA01G0027900, Dexi7B01G0013060
